DNMT1
Organism: Homo sapiens
Modification: phosphorylation
Evidence: text mining, prediction, high-throughput screens or automatic expansion of pathway diagrams; not curated as such by hand; the effect may be indirect
Protein name: DNA (cytosine-5)-methyltransferase 1

Proteins and sites reported downstream:
DNMT1: Ser127 [REACH; PMID 28869544]; Ser143 [REACH; PMID 28869544]
GSK3B: Ser9 [REACH; PMID 23864892]